# Photosynthesis > photophosphorylation > cyclic electron flow

Organism: Lotus japonicus
Source: MapMan bin assignment (MapMan store resource 543)

Photosynthesis > photophosphorylation > cyclic electron flow > PGR5-PGRL1 complex (2):
- lotjagi2g1v0429500
- lotjagi6g1v0008100

Identifier: 1.1.6
Parent bin: Photosynthesis > photophosphorylation
Child terms with annotated genes: Photosynthesis > photophosphorylation > cyclic electron flow > PGR5-PGRL1 complex (2)
